AGORA2 Treponema socranskii subsp paredis ATCC 35535, a genome-scale metabolic model of Treponema socranskii subsp paredis ATCC 35535: subsystems with one or two reactions

1. Acetyl Coenzyme A Acp Transacylase, EC 2.3.1.38
   acyl carrier protein + Acetyl-CoA ⇌ Acetyl-ACP + CoA  (cytosol)
   Genes: unknown gene and (HMPREF1221_RS03660 or HMPREF1221_RS07155)
2. Malonyl Coenzyme A-Acp Transacylase, EC 2.3.1.85
   acyl carrier protein + Malonyl-CoA ⇌ CoA + Malonyl-[acyl-carrier protein]  (cytosol)
   Genes: HMPREF1221_RS07165
Subsystem: Fatty acid oxidation

1. biotin-[acetyl-CoA-carboxylase] ligase, irreversible, EC 6.2.1.11, 6.3.4.9, 6.3.4.10, 6.3.4.11, 6.3.4.15
   Biotinyl-5-AMP + Diphosphate → ATP + Biotin + H+  (cytosol)
   Genes: HMPREF1221_RS09485
2. biotin-carboxyl-carrier-protein:carbon-dioxide ligase (ADP-forming)
   Holocarboxylase (biotin covalent bound to Lys residue of apoC) + ATP + Bicarbonate → ADP + Carboxybiotin-carboxyl-carrier protein + H+ + phosphate  (cytosol)
   Genes: unknown gene and HMPREF1221_RS09485 and HMPREF1221_RS09485 and unknown gene
Subsystem: Biotin metabolism

1. cholesterol diffusion extracellular to periplasm
   cholesterol [extracellular space] ⇌ cholesterol [periplasm]
2. Pyridoxal 5-phosphate diffusion extracellular to periplasm
   Pyridoxal 5-phosphate [extracellular space] ⇌ Pyridoxal 5-phosphate [periplasm]
Subsystem: Transport, extracellular

1. Coenzyme B:coenzyme M:methanophenazine oxidoreductase, EC 1.8.98.1
   CoM-S-S-CoB + Dihydromethanophenazine ⇌ Coenzyme B + Coenzyme M + Methanophenazine  (cytosol)
   Genes: HMPREF1221_RS02275 or HMPREF1221_RS02280 or HMPREF1221_RS02285
Subsystem: Methane metabolism

1. Cytidine Deaminase (Gemcitabine)
   Gemcitabine + H2O + H+ → 2,2-Difluorodeoxyuridine + Ammonium  (cytosol)
   Genes: 1125701.3.5.peg
Subsystem: Drug metabolism

1. Glucose-1-Phosphate Thymidylyltransferase, EC 2.7.7.24
   dTTP + D-Glucose 1-phosphate + H+ → dTDP-glucose(2-) + Diphosphate  (cytosol)
   Genes: HMPREF1221_RS07705
2. DTDPglucose 4, 6-Dehydratase, EC 4.2.1.46
   dTDP-glucose(2-) → dTDP-4-dehydro-6-deoxy-alpha-D-glucose(2-) + H2O  (cytosol)
   Genes: HMPREF1221_RS07715
Subsystem: Nucleotide sugar metabolism

1. glutamyl-tRNA reductase, EC 1.2.1.70
   L-Glutamyl-tRNA(Glu) + H+ + NADPH → L-Glutamate 1-semialdehyde + NADP+ + tRNA (Glu)  (cytosol)
2. Glutamyl-tRNA synthetase, EC 6.1.1.17
   ATP + L-glutamate + tRNA (Glu) → AMP + L-Glutamyl-tRNA(Glu) + Diphosphate  (cytosol)
   Genes: HMPREF1221_RS07175
Subsystem: tRNA Charging

1. GTP Cyclohydrolase I, EC 3.5.4.16
   GTP + H2O → 7,8-dihydroneopterin 3-triphosphate(4-) + Formate + H+  (cytosol)
   Genes: HMPREF1221_RS04635
Subsystem: Tetrahydrobiopterin metabolism

1. Carboxylic Acid Dissociation, EC 4.2.1.1
   CO2 + H2O ⇌ H+ + Bicarbonate  (cytosol)
Subsystem: Miscellaneous

1. inositol 2 dehydrogenase, EC 1.1.1.18
   myo-inositol + NAD+ → 2-Inosose + H+ + NADH  (cytosol)
   Genes: HMPREF1221_RS10705 or HMPREF1221_RS04530
Subsystem: Inositol phosphate metabolism

1. Inorganic Diphosphatase, EC 3.6.1.1
   H2O + Diphosphate → H+ + 2 phosphate  (cytosol)
   Genes: HMPREF1221_RS10685
Subsystem: Oxidative phosphorylation

1. hydrogen peroxide reductase (thioredoxin), EC 1.11.1.7
   Hydrogen peroxide + Reduced thioredoxin → 2 H2O + Oxidized thioredoxin  (cytosol)
   Genes: HMPREF1221_RS05115
Subsystem: ROS detoxification

1. thiazole phosphate synthesis
   ATP + L-cysteine + 1-deoxy-D-xylulose 5-phosphate + L-tyrosine → 4-Hydroxy-benzyl alcohol + 4-Methyl-5-(2-phosphoethyl)-thiazole + L-alanine + AMP + CO2 + H2O + H+ + Diphosphate  (cytosol)
   Genes: HMPREF1221_RS00460 and unknown genes
2. Thiamin Pyrophosphokinase (Ec 2.7.6.2)
   ATP + Thiamin → AMP + H+ + Thiamine diphosphate  (cytosol)
   Genes: HMPREF1221_RS12680
Subsystem: Thiamine metabolism

1. Peptide-methionine thioredoxin-disulfide S-oxidoreductase
   H2O + Peptide-L-methionine + Oxidized thioredoxin ⇌ Peptide-L-methionine (R)-S-oxide + Reduced thioredoxin  (cytosol)
   Genes: HMPREF1221_RS08035
Subsystem: Others

1. Thioredoxin reductase (EC 1.8.1.9)
   H+ + NADPH + Oxidized thioredoxin ⇌ NADP+ + Reduced thioredoxin  (cytosol)
   Genes: HMPREF1221_RS12330 or HMPREF1221_RS05135
Subsystem: Sulfur metabolism